# Bacillus velezensis LS69

Carbohydrate-active enzymes of this genome, by CAZy family (locus or protein name [GenBank protein]).
Taxonomy ID: 492670
Lineage: cellular organisms; Bacteria; Bacillati; Bacillota; Bacilli; Caryophanales; Bacillaceae; Bacillus; Bacillus subtilis group; Bacillus amyloliquefaciens group
Glycoside Hydrolases (GH) in 40 proteins; GlycosylTransferases (GT) in 41 proteins; Polysaccharide Lyases (PL) in 3 proteins; Carbohydrate Esterases (CE) in 8 proteins; Auxiliary Activitys (AA) in 1 proteins; Carbohydrate-Binding Modules (CBM) in 17 proteins

GH1 (4): A8142_17805 [ANU31925.1]; A8142_09495 [ANU30397.1]; A8142_05815 [ANU29689.1]; A8142_01640 (fragment) [ANU28934.1]
GH3 (1): A8142_00905 [ANU28802.1]
GH4 (3): A8142_13460 [ANU31140.1]; A8142_17735 [ANU31912.1]; A8142_03910 [ANU29353.1]
GH5+CBM3 (1): A8142_08875 [ANU30279.1]
GH11 (1): A8142_16795 [ANU31737.1]
GH13 (4): A8142_15805 [ANU31550.1]; A8142_03705 [ANU29314.1]; A8142_01395 [ANU28889.1]; A8142_14000 [ANU31215.1]
GH16 (1): A8142_17980 [ANU31957.1]
GH23 (2): A8142_05540 [ANU29640.1]; A8142_09250 [ANU30350.1]
GH26 (1): A8142_17820 [ANU31927.1]
GH30 (2): A8142_09490 [ANU30396.1]; A8142_08895 [ANU30283.1]
GH32 (3): A8142_15780 [ANU31545.1]; A8142_17510 [ANU31870.1]; A8142_18685 [ANU32078.1]
GH43 (2): A8142_12785 [ANU31014.1]; A8142_18060 [ANU31969.1]
GH43+CBM6 (1): A8142_08900 [ANU30284.1]
GH43+CBM91 (1): A8142_08530 [ANU30215.1]
GH46 (1): A8142_14715 [ANU31347.1]
GH51 (2): A8142_12635 [ANU30987.1]; A8142_12740 [ANU31006.1]
GH53 (1): A8142_05785 [ANU29683.1]
GH65 (1): A8142_15810 [ANU31551.1]
GH68 (1): A8142_18680 [ANU32077.1]
GH73 (2): A8142_13915 [ANU31203.1]; A8142_16365 [ANU31657.1]
GH126 (1): A8142_02075 [ANU29019.1]
GH171 (1): A8142_00900 [ANU28801.1]
GT1 (3): A8142_02810 [ANU29149.1]; A8142_05880 [ANU29702.1]; A8142_09400 [ANU30378.1]
GT2 (15): A8142_06250 [ANU29775.1]; A8142_03500 [ANU29274.1]; A8142_03535 [ANU29281.1]; A8142_16390 [ANU32256.1]; A8142_06380 [ANU29801.1]; A8142_16265 [ANU31637.1]; A8142_17480 [ANU32263.1]; A8142_17450 [ANU31861.1]; A8142_15675 [ANU31526.1]; A8142_16345 [ANU31653.1]; A8142_04075 [ANU29383.1]; A8142_09610 [ANU30417.1]; A8142_02090 [ANU29022.1]; A8142_15690 [ANU31529.1]; A8142_15665 [ANU31524.1]
GT4 (7): A8142_15685 [ANU31528.1]; A8142_18630 [ANU32070.1]; A8142_10085 [ANU30505.1]; A8142_15695 [ANU31530.1]; A8142_16260 [ANU31636.1]; A8142_16285 [ANU31641.1]; A8142_18615 [ANU32067.1]
GT8 (1): A8142_17690 [ANU31904.1]
GT26 (1): A8142_16355 [ANU31655.1]
GT28 (2): A8142_09820 [ANU30455.1]; A8142_07365 [ANU29992.1]
GT51 (4): A8142_17190 [ANU31811.1]; A8142_14120 [ANU32235.1]; A8142_04915 [ANU29521.1]; A8142_10015 [ANU30491.1]
GT119 (4): A8142_17545 [ANU31877.1]; A8142_07360 [ANU29991.1]; A8142_16745 [ANU31727.1]; A8142_07185 [ANU29958.1]
GT122 (1): A8142_15680 [ANU31527.1]
GTnc (3): A8142_03505 [ANU29275.1]; A8142_17420 [ANU31855.1]; A8142_03495 [ANU29273.1]
PL1 (2): A8142_17995 [ANU31959.1]; A8142_03585 [ANU29290.1]
PL9 (1): A8142_16110 [ANU31607.1]
CE4 (5): A8142_03810 [ANU29334.1]; A8142_00825 [ANU28791.1]; A8142_11775 [ANU30826.1]; A8142_08105 [ANU30135.1]; A8142_04685 [ANU29476.1]
CE7 (1): A8142_01555 [ANU28918.1]
CE9 (1): A8142_16005 [ANU31588.1]
CE14 (1): A8142_10090 [ANU30506.1]
AA10 (1): A8142_08620 [ANU30229.1]
CBM34+GH13 (1): A8142_15835 [ANU31556.1]
CBM50 (7): A8142_06145 [ANU29754.1]; A8142_10355 [ANU30556.1]; A8142_06020 [ANU29729.1]; A8142_12435 [ANU30951.1]; A8142_06210 [ANU29767.1]; A8142_06770 [ANU29877.1]; A8142_12295 [ANU30924.1]
CBM50+CBM50 (2): A8142_09280 [ANU30355.1]; A8142_04585 [ANU29458.1]
CBM50+CBM50+CBM50+CBM50 (1): A8142_09395 [ANU30377.1]
CBM50+CBM50+CBM50+CBM50+CBM50 (1): A8142_04560 [ANU29453.1]
CBM50+CBM50+GH18 (2): A8142_00065 [ANU28653.1]; A8142_06425 [ANU29810.1]